Pathway: Glyoxylate and dicarboxylate metabolism - Maricurvus nonylphenolicus
KEGG pathway mny00630
Organism: Maricurvus nonylphenolicus (Prokaryotes > Bacteria > other Gammaproteobacteria > Maricurvus)
Projected from a reference pathway through KEGG orthologs, so not all of it need apply to this organism.
Only part of this genome's gene assignments is listed here.
Class: Metabolism > Carbohydrate metabolism

## Glyoxylate cycle (module M00012, complete in this genome)
1. Acetyl-CoA + Oxaloacetate <=> Citrate. Reaction R00351.
2. Citrate <=> cis-Aconitate. Citrate <=> cis-Aconitate + H2O (R01325, EC 4.2.1.3). Catalysed by aconitate hydratase 2 / 2-methylisocitrate dehydratase: R50073_22180.
3. cis-Aconitate <=> Isocitrate. Isocitrate <=> cis-Aconitate + H2O (R01900, EC 4.2.1.3). Catalysed by aconitate hydratase 2 / 2-methylisocitrate dehydratase: R50073_22180.
4. Isocitrate => Glyoxylate. Reaction R00479.
5. Acetyl-CoA + Glyoxylate <=> (S)-Malate. (S)-Malate + CoA <=> Acetyl-CoA + H2O + Glyoxylate (R00472, EC 2.3.3.9). Catalysed by malate synthase: R50073_31150.
6. (S)-Malate <=> Oxaloacetate. Reaction R00342.

## Propanoyl-CoA metabolism, propanoyl-CoA => succinyl-CoA (module M00741, partly present)
1. Propanoyl-CoA => (S)-Methylmalonyl-CoA. Reaction R01859.
2. (S)-Methylmalonyl-CoA => (R)-Methylmalonyl-CoA. (R)-Methylmalonyl-CoA <=> (S)-Methylmalonyl-CoA (R02765, EC 5.1.99.1). Catalysed by methylmalonyl-CoA/ethylmalonyl-CoA epimerase: mce (R50073_25380).
3. (R)-Methylmalonyl-CoA <=> Succinyl-CoA (R00833, EC 5.4.99.2). Catalysed by methylmalonyl-CoA mutase: scpA (R50073_25390).

## Further reactions
- (2S)-Ethylmalonyl-CoA <=> (2R)-Ethylmalonyl-CoA (R09979, EC 5.1.99.1). Catalysed by methylmalonyl-CoA/ethylmalonyl-CoA epimerase: mce.
- 2-Phosphoglycolate => Glycolate. 2-Phosphoglycolate + H2O <=> Glycolate + Orthophosphate (R01334, EC 3.1.3.18). Catalysed by phosphoglycolate phosphatase: R50073_24110.
- Glycine => Ammonia. Glycine + Tetrahydrofolate + NAD+ <=> 5,10-Methylenetetrahydrofolate + Ammonia + CO2 + NADH + H+ (R01221, EC 1.4.1.27). Catalysed by glycine cleavage system P protein (glycine dehydrogenase): gcvP_1 (R50073_06460), gcvP_2 (R50073_38330); dihydrolipoyl dehydrogenase: lpdA (R50073_20200); glycine cleavage system T protein (aminomethyltransferase): gcvT_1 (R50073_06440), gcvT_2 (R50073_47790); glycine cleavage system H protein: gcvH_1 (R50073_06450), gcvH_2 (R50073_47800).
- Formate <=> CO2. Formate + NAD+ <=> H+ + CO2 + NADH (R00519, EC 1.17.1.9). Catalysed by formate dehydrogenase major subunit: fdhF (R50073_33500).
- L-Glutamate => L-Glutamine. ATP + L-Glutamate + Ammonia <=> ADP + Orthophosphate + L-Glutamine (R00253, EC 6.3.1.2). Catalysed by glutamine synthetase: R50073_06530, R50073_18560, R50073_45510.
- Hydroxypyruvate <=> 2-Hydroxy-3-oxopropanoate (R01394, EC 5.3.1.22). Catalysed by hydroxypyruvate isomerase: hyi (R50073_21610).
- 4-Hydroxy-2-oxoglutarate <=> Pyruvate + Glyoxylate (R00470, EC 4.1.3.42). Catalysed by 2-dehydro-3-deoxyphosphogluconate aldolase / (4S)-4-hydroxy-2-oxoglutarate aldolase: R50073_37710.
- N-Formylderivatives => Formate. 10-Formyltetrahydrofolate + H2O <=> Formate + Tetrahydrofolate (R00944, EC 3.5.1.10). Catalysed by formyltetrahydrofolate deformylase: purU (R50073_45410).

## Modules complete in this genome
- Glyoxylate cycle (M00012)
- Glycine cleavage system (M00621)
